Lipoprotein biosynthesis (N-acyl transfer) in Salmonella enterica subsp. arizonae serovar 62:z4,z23:-

Class: Protein modification. Proteins placed by automatic annotation (unreviewed entries).

Member: apolipoprotein N-acyltransferase (EC 2.3.1.269). Genes: lnt (SARI_02276, A9MKC1)
  N-terminal S-1,2-diacyl-sn-glyceryl-L-cysteinyl-[lipoprotein] + a glycerophospholipid = N-acyl-S-1,2-diacyl-sn-glyceryl-L-cysteinyl-[lipoprotein] + a 2-acyl-sn-glycero-3-phospholipid + H(+) [RHEA:48228]
